Mycolic acid biosynthesis in Micromonospora coxensis

Class: Lipid metabolism. Proteins placed by automatic annotation (unreviewed entries).

Member: enoyl-[acyl-carrier-protein] reductase (NADH) (EC 1.3.1.9). Genes: GA0070614_1275 (A0A1C5HG65), GA0070614_6052 (A0A1C5K364)
  a 2,3-saturated acyl-[ACP] + NAD(+) = a (2E)-enoyl-[ACP] + NADH + H(+) [RHEA:10240]
